UMP biosynthesis via de novo pathway in Pteropus vampyrus

Class: Pyrimidine metabolism. Proteins placed by automatic annotation (unreviewed entries).

Sub-pathway: (S)-dihydroorotate from bicarbonate
Step 2 of 3: aspartate carbamoyltransferase (EC 2.1.3.2); carbamoyl-phosphate synthase (glutamine-hydrolyzing) (EC 6.3.5.5); dihydroorotase (EC 3.5.2.3); carbamoyl-phosphate synthase (ammonia) (EC 6.3.4.16); glutaminase (EC 3.5.1.2). Genes: CAD (A0A6P3PYJ7)
  carbamoyl phosphate + L-aspartate = N-carbamoyl-L-aspartate + phosphate + H(+) [RHEA:20013]
  hydrogencarbonate + L-glutamine + 2 ATP + H2O = carbamoyl phosphate + L-glutamate + 2 ADP + phosphate + 2 H(+) [RHEA:18633]
  (S)-dihydroorotate + H2O = N-carbamoyl-L-aspartate + H(+) [RHEA:24296]
  hydrogencarbonate + NH4(+) + 2 ATP = carbamoyl phosphate + 2 ADP + phosphate + 2 H(+) [RHEA:18029]
  L-glutamine + H2O = L-glutamate + NH4(+) [RHEA:15889]

Sub-pathway: orotate from (S)-dihydroorotate (quinone route)
Step 1 of 1: dihydroorotate dehydrogenase (quinone) (EC 1.3.5.2). Genes: DHODH (A0A6P3RCD0)
  (S)-dihydroorotate + a quinone = orotate + a quinol [RHEA:30187]

Sub-pathway: UMP from orotate
Step 2 of 2: orotidine-5'-phosphate decarboxylase (EC 4.1.1.23); orotate phosphoribosyltransferase (EC 2.4.2.10). Genes: UMPS (A0A6P3QV62)
  orotidine 5'-phosphate + H(+) = UMP + CO2 [RHEA:11596]
  orotidine 5'-phosphate + diphosphate = orotate + 5-phospho-alpha-D-ribose 1-diphosphate [RHEA:10380]
